L-proline biosynthesis in Muricaecibacterium torontonense

Class: Amino-acid biosynthesis. Proteins placed by automatic annotation (unreviewed entries).

Sub-pathway: L-glutamate 5-semialdehyde from L-glutamate
Step 1 of 2: glutamate 5-kinase (EC 2.7.2.11). Genes: proB (E5334_05190, A0A4S2F176)
  L-glutamate + ATP = L-glutamyl 5-phosphate + ADP [RHEA:14877]
Step 2 of 2: glutamate-5-semialdehyde dehydrogenase (EC 1.2.1.41). Genes: proA (E5334_05195, A0A4S2F3E4)
  L-glutamate 5-semialdehyde + phosphate + NADP(+) = L-glutamyl 5-phosphate + NADPH + H(+) [RHEA:19541]

Sub-pathway: L-proline from L-glutamate 5-semialdehyde
Step 1 of 1: pyrroline-5-carboxylate reductase (EC 1.5.1.2). Genes: proC (E5334_08415, A0A4S2EY44)
  L-proline + NADP(+) = (S)-1-pyrroline-5-carboxylate + NADPH + 2 H(+) [RHEA:14109]
  L-proline + NAD(+) = (S)-1-pyrroline-5-carboxylate + NADH + 2 H(+) [RHEA:14105]
